Pathway: Porphyrin metabolism - Bifidobacterium canis SY61
KEGG pathway bfca00860
Organism: Bifidobacterium canis SY61
Genes are placed on KEGG's reference pathway by orthology. The organism may not use every step.
Only part of this genome's gene assignments is listed here.
Class: Metabolism > Metabolism of cofactors and vitamins

Reactions
  L-Glutamate => L-Glutamyl-tRNA(Glu). tRNA(Glu) + L-Glutamate + ATP <=> L-Glutamyl-tRNA(Glu) + Diphosphate + AMP (R05578, EC 6.1.1.17). Catalysed by glutamyl-tRNA synthetase: gltX (BCSY61_06810).
